Valine, leucine and isoleucine degradation in Streptomyces yeochonensis CN732
Subsystem of EMBL GEMs Streptomyces yeochonensis CN732, a genome-scale metabolic model of Streptomyces yeochonensis CN732. It holds 4 reactions and 2 genes.
The model file names no subsystems; reactions are grouped by the subsystem or pathway that their identifiers have in BiGG, VMH, KEGG or MetaCyc, so a group may be only a fragment of its pathway.

- H2O + Trans-2-Methylbut-2-enoyl-CoA <=> (S)-3-Hydroxy-2-methylbutyryl-CoA in the cytosol. 2 Methylprop 2 enoyl CoA  2 Methylbut 2 enoyl CoA (EC 4.2.1.17), encoded by WP_037912713.1.
- NAD+ + (S)-3-Hydroxy-2-methylbutyryl-CoA <=> H+ + NADH + 2-Methyl-3-acetoacetyl-CoA in the cytosol. 3 hydroxyacyl CoA dehydrogenase  2 Methylacetoacetyl CoA (EC 1.1.1.35), no gene assigned.
- CoA + 2-Methyl-3-acetoacetyl-CoA => Acetyl-CoA + Propanoyl-CoA in the cytosol. 2-Methylacetyl-CoA thiolase (EC 2.3.1.9), encoded by WP_037910390.1.
- (S)-3-Methyl-2-oxopentanoate + CoA + NAD+ => CO2 + NADH + 2-Methylbutanoyl-CoA in the cytosol. 2-oxoisovalerate dehydrogenase (acylating; 3-methyl-2-oxopentanoate) (EC 1.2.1.25), no gene assigned.